AMP biosynthesis via salvage pathway in Thermincola carboxydiphila

Class: Purine metabolism. Proteins placed by automatic annotation (unreviewed entries).

Sub-pathway: AMP from ADP
Step 1 of 1: adenylate kinase (EC 2.7.4.3). Genes: adk (Tfer_1709, A0A0L6W2T4)
  AMP + ATP = 2 ADP [RHEA:12973]
